Protein biosynthesis > mRNA quality control > NMD Nonsense-Mediated Decay
Amborella trichopoda, MapMan bin assignment (PLAZA 5.0)

Identifier: 17.3.2
Parent bin: Protein biosynthesis > mRNA quality control
Child terms with annotated genes: Protein biosynthesis > mRNA quality control > NMD Nonsense-Mediated Decay > eRF1-eRF3 aberrant mRNA detection complex (3); Protein biosynthesis > mRNA quality control > NMD Nonsense-Mediated Decay > SMG1C protein kinase complex (3); Protein biosynthesis > mRNA quality control > NMD Nonsense-Mediated Decay > effector protein (UPF1) (1); Protein biosynthesis > mRNA quality control > NMD Nonsense-Mediated Decay > co-effector protein (UPF2) (1); Protein biosynthesis > mRNA quality control > NMD Nonsense-Mediated Decay > co-effector protein (UPF3) (1); Protein biosynthesis > mRNA quality control > NMD Nonsense-Mediated Decay > effector protein (SMG7) (1)

Protein biosynthesis > mRNA quality control > NMD Nonsense-Mediated Decay > eRF1-eRF3 aberrant mRNA detection complex (3):
ATR0019G060, ATR0691G187, ATR0776G106

Protein biosynthesis > mRNA quality control > NMD Nonsense-Mediated Decay > SMG1C protein kinase complex (3):
- ATR0329G003
- ATR0733G016
- ATR0829G094

Protein biosynthesis > mRNA quality control > NMD Nonsense-Mediated Decay > effector protein (UPF1) (1):
ATR1136G154

Protein biosynthesis > mRNA quality control > NMD Nonsense-Mediated Decay > co-effector protein (UPF2) (1):
- ATR0810G286

Protein biosynthesis > mRNA quality control > NMD Nonsense-Mediated Decay > co-effector protein (UPF3) (1):
- ATR1136G031

Protein biosynthesis > mRNA quality control > NMD Nonsense-Mediated Decay > effector protein (SMG7) (1):
ATR0800G115
